Cell division > cell cycle organisation > cell cycle control > CYCLIN regulatory protein activities > regulatory protein (CYCA)
Marchantia polymorpha, MapMan bin assignment (MapMan store resource 538)

Identifier: 13.2.1.1.1
Parent bin: Cell division > cell cycle organisation > cell cycle control > CYCLIN regulatory protein activities

Genes assigned to this bin (1):
- mapoly0025s0128
